Target: Eno3
Organism: Mus musculus (translated from human by orthology)
Evidence: text mining, prediction, high-throughput screens or automatic expansion of pathway diagrams; not curated as such by hand
Identifier: P21550
Protein name: Beta-enolase

Text-mined or predicted regulation:
Nfix induces transcription of Eno3 [ExTRI; PMID 20178747]
Nr4a1 (Nuclear receptor subfamily 4 group A member 1) induces transcription of Eno3 [ExTRI; PMID 22049082]
Pax7 (Paired box protein Pax-7) induces transcription of Eno3 [ExTRI; PMID 20178747]
Sp3 (Transcription factor Sp3) represses transcription of Eno3 [ExTRI, GEREDB; PMID 9748288]
Znf148 (Zinc finger protein 148) represses transcription of Eno3 [GEREDB; PMID 9925940]
Transcription factors without a cited paper, each regulates transcription of Eno3: Cebpa, E2f4, Hnf4a, Tfap2c [PAZAR, DoRothEA confidence D]; Ctcf [ENCODE-distal, PAZAR, DoRothEA confidence D]; E2f1, E2f6, Elf1, Elk4, Ets1, Etv1, Etv4, Gabpa, Hbp1, Hmgn3, Klf1, Klf5, Rara, Sp4, Tbp, Zbtb33, Znf207 [ReMap, DoRothEA confidence D]; Ep300, Rad21, Usf1 [ENCODE-distal]; Fos [HOCOMOCO, PAZAR, DoRothEA confidence C]; Six5 [ENCODE-distal, ReMap, DoRothEA confidence D]